Organism: Dethiosulfatarculus sandiegensis. Proteins placed by automatic annotation (unreviewed entries).

Sub-pathway: (R)-pantoate from 3-methyl-2-oxobutanoate
Step 1 of 2: 3-methyl-2-oxobutanoate hydroxymethyltransferase (EC 2.1.2.11). Genes: panB (X474_26885, A0A0D2IXV8), panB (X474_02550, A0A0D2JBS1), panB (X474_03015, A0A0D2JBW4), panB (X474_03185, A0A0D2JIZ2), panB (X474_12915, A0A0D2JVY7), panB (X474_09235, A0A0D2JX70)
  (6R)-5,10-methylene-5,6,7,8-tetrahydrofolate + 3-methyl-2-oxobutanoate + H2O = 2-dehydropantoate + (6S)-5,6,7,8-tetrahydrofolate [RHEA:11824]
Step 2 of 2: 2-dehydropantoate 2-reductase (EC 1.1.1.169). Genes: X474_19455 (A0A0D2J2D6)
  (R)-pantoate + NADP(+) = 2-dehydropantoate + NADPH + H(+) [RHEA:16233]

Sub-pathway: beta-alanine from L-aspartate
Step 1 of 1: aspartate 1-decarboxylase (EC 4.1.1.11). Genes: panD (X474_25380, A0A0D2JNL8)
  L-aspartate + H(+) = beta-alanine + CO2 [RHEA:19497]

Sub-pathway: (R)-pantothenate from (R)-pantoate and beta-alanine
Step 1 of 1: pantoate--beta-alanine ligase (AMP-forming) (EC 6.3.2.1). Genes: panC (X474_25375, A0A0D2IYJ8)
  (R)-pantoate + beta-alanine + ATP = (R)-pantothenate + AMP + diphosphate + H(+) [RHEA:10912]

Pathway: (R)-pantothenate biosynthesis (cofactor biosynthesis) in Dethiosulfatarculus sandiegensis.
